A KEGG organism pathway
Organism: Pontibacillus chungwhensis (Prokaryotes > Bacteria > Bacilli > Pontibacillus)
The steps and any description are KEGG's general ones. This genome's genes are matched to them by orthology.

[Reaction sequence 1 (genes listed for only part of it)]
Step 1: Pyruvate => (R)-2-Methylmalate. Reaction R07399. No gene is listed for this step.
Step 2: (R)-2-Methylmalate <=> 2-Methylmaleate. (R)-2-Methylmalate <=> 2-Methylmaleate + H2O (R03896, EC 4.2.1.35). Catalysed by 3-isopropylmalate/(R)-2-methylmalate dehydratase large subunit: leuC (QNI29_07925); 3-isopropylmalate/(R)-2-methylmalate dehydratase small subunit: leuD (QNI29_07920).
Step 3: 2-Methylmaleate <=> D-erythro-3-Methylmalate. 2-Methylmaleate + H2O <=> D-erythro-3-Methylmalate (R03898, EC 4.2.1.35). Catalysed by 3-isopropylmalate/(R)-2-methylmalate dehydratase large subunit: leuC; 3-isopropylmalate/(R)-2-methylmalate dehydratase small subunit: leuD.
Step 4: D-erythro-3-Methylmalate <=> 2-Oxobutanoate. 2-Oxobutanoate + CO2 + NADH + H+ <=> D-erythro-3-Methylmalate + NAD+ (R00994, EC 1.1.1.85). Catalysed by 3-isopropylmalate dehydrogenase: leuB (QNI29_07930).

[Further reactions]
- Pyruvate => (S)-2-Acetolactate. (S)-2-Acetolactate + CO2 <=> 2 Pyruvate (R00226, EC 2.2.1.6). Catalysed by acetolactate synthase I/II/III large subunit: ilvB (QNI29_07950), QNI29_10845, QNI29_13570; acetolactate synthase I/III small subunit: ilvN (QNI29_07945).
- Itaconate <=> Itaconyl-CoA. ATP + Itaconate + CoA <=> ADP + Orthophosphate + Itaconyl-CoA (R02404, EC 6.2.1.5). Catalysed by succinyl-CoA synthetase alpha subunit: sucD (QNI29_09900); succinyl-CoA synthetase beta subunit: sucC (QNI29_09895).

The pathway described above: C5-Branched dibasic acid metabolism - Pontibacillus chungwhensis
KEGG pathway pchu00660
Class: Metabolism > Carbohydrate metabolism
